One subsystem of EMBL GEMs Gordonia neofelifaecis NRRL B 59395, a genome-scale metabolic model of Gordonia neofelifaecis NRRL B 59395: 3 reactions and 2 genes.
The model file names no subsystems; reactions are grouped by the subsystem or pathway that their identifiers have in BiGG, VMH, KEGG or MetaCyc, so a group may be only a fragment of its pathway.

reaction | equation | compartment | EC | gene rule | PMID
4-aminobutyrate/glutamate antiport | 4-Aminobutanoate [cytosol] + L-Glutamate [extracellular space] <-> L-Glutamate [cytosol] + 4-Aminobutanoate [extracellular space] | several | - | WP_009680542.1 | -
3-hydroxycinnamic acid transport via proton symport, reversible | 3-hydroxycinnamic acid [extracellular space] + H+ [extracellular space] <-> 3-hydroxycinnamic acid [cytosol] + H+ [cytosol] | several | - | WP_009678398.1 | -
3-(3-hydroxyphenyl)propionate transport via proton symport, reversible | 3-(3-hydroxy-phenyl)propionate [extracellular space] + H+ [extracellular space] <-> 3-(3-hydroxy-phenyl)propionate [cytosol] + H+ [cytosol] | several | - | WP_009678398.1 | -

Genes: WP_009680542.1, WP_009678398.1

Subsystem: Putative Transporters